One subsystem of KBase model GCF_000340825.1, a genome-scale metabolic model of Candidatus Kinetoplastidibacterium crithidiae TCC036E: 6 reactions and 3 genes.
The model file names no subsystems; reactions are grouped by the subsystem or pathway that their identifiers have in BiGG, VMH, KEGG or MetaCyc, so a group may be only a fragment of its pathway.

1. 5,10-methylenetetrahydrofolate:NADP+ oxidoreductase, EC 1.5.1.5
   NADP + 5-10-Methylenetetrahydrofolate <-> NADPH + 5-10-Methenyltetrahydrofolate  (cytosol)
   Genes: CDEE_RS01580

2. 5,10-Methenyltetrahydrofolate 5-hydrolase(decyclizing), EC 3.5.4.9
   H2O + 5-10-Methenyltetrahydrofolate <-> H+ + 10-Formyltetrahydrofolate  (cytosol)
   Genes: CDEE_RS01580

3. 5-Formyltetrahydrofolate cyclo-ligase (ADP-forming), EC 6.3.3.2
   ATP + 5-Formyltetrahydrofolate -> ADP + Phosphate + 5-10-Methenyltetrahydrofolate  (cytosol)
   Genes: CDEE_RS03505

4. 5,6,7,8-Tetrahydrofolate:NADP+ oxidoreductase, EC 1.5.1.3
   NADP + Tetrahydrofolate <-> NADPH + H+ + Dihydrofolate  (cytosol)
   Genes: CDEE_RS00460

5. Dihydrofolate:NADP+ oxidoreductase, EC 1.5.1.3
   NADP + Dihydrofolate <-> NADPH + H+ + Folate  (cytosol)
   Genes: CDEE_RS00460

6. 5-methyltetrahydrofolate:NADP+ oxidoreductase, EC 1.5.1.20
   NADPH + H+ + 5-10-Methylenetetrahydrofolate -> NADP + 5-Methyltetrahydrofolate  (cytosol)

Subsystem: One carbon pool by folate